Organism: Saccharopolyspora erythraea NRRL 2338, genome GCF_000062885.1 (Actinomycetota); 4 of 12 orthologous groups of one pathway present.

- CpaB, Flp/Tad pilus assembly protein CpaB/RcpC (COG3745): SACE_RS03790 (WP_231849918.1, 160 aa)
- CpaE, Flp/Tad pilus assembly ATPase CpaE/TadZ, contains N-terminal REC/TadZ_N domain (COG4963): SACE_RS01790 (WP_009946482.1, 386 aa)
- CpaF, Flp/Tad pilus assembly ATPase CpaF/TadA (COG4962): SACE_RS01795 (WP_009946481.1, 385 aa)
- TadB, Flp/Tad pilus assembly platform protein TadB (COG4965): SACE_RS01800 (WP_009946479.1, 267 aa)
Not found in this genome: CpaA (COG4960), CpaC (COG4964), Flp (COG3847), RcpB (COG6008), TadC (COG2064), TadD (COG5010), TadE (COG4961), TadF (COG6007)

Pathway or system: Flp/Tad pili.
